Organism: Gossypium australe. Proteins placed by automatic annotation (unreviewed entries).

Member: alanine--glyoxylate transaminase (EC 2.6.1.44); glycine transaminase (EC 2.6.1.4). Genes: gpt (EPI10_007649, A0A5B6WXB4)
  glyoxylate + L-alanine = glycine + pyruvate [RHEA:24248]
  glycine + 2-oxoglutarate = glyoxylate + L-glutamate [RHEA:14089]
Other members. Genes: gpt (EPI10_019701, A0A5B6WE63)

Pathway: C4 acid pathway (photosynthesis) in Gossypium australe.
